Pathway: Cytokine-cytokine receptor interaction - Anas platyrhynchos (mallard)
KEGG pathway apla04060
Organism: Anas platyrhynchos (mallard) (Eukaryotes > Animals > Birds > Anseriformes)
Derived from the reference map by orthology, which does not show that the pathway is active here.
Class: Environmental Information Processing > Signaling molecules and interaction

Cytokines are soluble extracellular proteins or glycoproteins that are crucial intercellular regulators and mobilizers of cells engaged in innate as well as adaptive inflammatory host defenses, cell growth, differentiation, cell death, angiogenesis, and development and repair processes aimed at the restoration of homeostasis. Cytokines are released by various cells in the body, usually in response to an activating stimulus, and they induce responses through binding to specific receptors on the cell surface of target cells. Cytokines can be grouped by structure into different families and their receptors can likewise be grouped.

[Interactions and regulation (reference wiring, genes placed by orthology)]
  IL6 activates the complex of IL6ST + IL6R.
  101796052 [IFNA]/101798847 [IFNA] activates the complex of IFNAR2 + IFNAR1.
  113845625 [CCL1] activates 101794065 [CCR8] group (101794065 [CCR8], 101800940 [CCR8], 119715367 [CCR8], 119716198 [CCR8]) and ACKR4.
  CCL19 activates ACKR4 and CCR7.
  119714498 [CCL21] activates ACKR4 and CCR7.
  101800921 [CCL4] group (101800921 [CCL4], 101800938 [CCL4], 101802909 [CCL4], 110351183 [CCL4]) activates 101800429 [CCR5]/101800757 [CCR5].
  IL-2 activates the complex of IL2RG + IL2RB + IL2RA and the complex of IL2RG + IL2RB.
  IL7 activates the complex of IL7R + IL2RG.
  IL12A/IL12B activates the complex of IL12RB2 + IL12RB1.
  IL23A activates the complex of IL12RB1 + IL23R.
  113840164 [IFNB]/113840166 [IFNB] activates the complex of IFNAR2 + IFNAR1.
  IFNG activates the complex of IFNGR2 + IFNGR1.
  FASLG activates TNFRSF6B and FAS.
  TGFB2 is linked to the complex of TGFBR1/119716123 [TGFBR1] + TGFBR2/101801641 [TGFBR2] (relation type not given).
  TGFB3 is linked to the complex of TGFBR1/119716123 [TGFBR1] + TGFBR2/101801641 [TGFBR2] and the complex of ACVRL1 + TGFBR2/101801641 [TGFBR2] (relation type not given).
  GDF15 is linked to TGFBR2/101801641 [TGFBR2] (relation type not given).
  BMP2/101796903 [BMP2]/106017909 [BMP2] activates the complex of BMPR1A + ACVR2A, the complex of BMPR1A + ACVR2B/119715822 [ACVR2B], the complex of BMPR1A + BMPR2, the complex of ACVR2A + BMPR1B, the complex of BMPR1B + ACVR2B/119715822 [ACVR2B] and the complex of BMPR2 + BMPR1B.
  BMP4 activates the complex of BMPR1A + ACVR2A, the complex of BMPR1A + ACVR2B/119715822 [ACVR2B], the complex of BMPR1A + BMPR2, the complex of ACVR2A + BMPR1B, the complex of BMPR1B + ACVR2B/119715822 [ACVR2B] and the complex of BMPR2 + BMPR1B.
  GDF5 activates the complex of BMPR1A + ACVR2A, the complex of BMPR1A + ACVR2B/119715822 [ACVR2B], the complex of BMPR1A + BMPR2, the complex of ACVR2A + BMPR1B, the complex of BMPR1B + ACVR2B/119715822 [ACVR2B] and the complex of BMPR2 + BMPR1B.
  GDF6 activates the complex of BMPR1A + ACVR2A, the complex of BMPR1A + ACVR2B/119715822 [ACVR2B], the complex of BMPR1A + BMPR2, the complex of ACVR2A + BMPR1B, the complex of BMPR1B + ACVR2B/119715822 [ACVR2B] and the complex of BMPR2 + BMPR1B.
  CCL22 activates CCR4.
  CCL26 activates CCR4 and 101800429 [CCR5]/101800757 [CCR5].
  IL15 activates the complex of IL2RG + IL2RB.
  IL21 activates the complex of IL21R + IL2RG.
  EBI3 activates IL6ST.
  119713475 [IL1B] activates the complex of IL1RAP + 101794055 [IL1R1] and 101793878 [IL1R2].
  TNFSF15 activates TNFRSF6B and TNFRSF25.
  TNFSF10 activates 101799861 [TNFRSF10A_B]/119713491 [TNFRSF10A_B].
  GDF2 is linked to the complex of ACVRL1 + ACVR2A and the complex of ACVRL1 + BMPR2 (relation type not given).
  BMP10 is linked to the complex of ACVRL1 + ACVR2A and the complex of ACVRL1 + BMPR2 (relation type not given).
  INHA is linked to ACVR2A and ACVR2B/119715822 [ACVR2B] (relation type not given).
  BMP3 is linked to ACVR2B/119715822 [ACVR2B] (relation type not given).
  GDF7 activates the complex of BMPR1A + ACVR2A, the complex of BMPR1A + ACVR2B/119715822 [ACVR2B], the complex of BMPR1A + BMPR2, the complex of ACVR2A + BMPR1B, the complex of BMPR1B + ACVR2B/119715822 [ACVR2B] and the complex of BMPR2 + BMPR1B.
  BMP15 activates the complex of BMPR2 + BMPR1B.
  101800964 [CXCL13]/101801160 [CXCL13]/113843481 [CXCL13] activates CXCR5.
  CXCL12 activates CXCR4 and ACKR3.
  CLCF1 activates the complex of CNTFR + LIFR + IL6ST.
  CNTF activates the complex of CNTFR + LIFR + IL6ST.
  LIF activates the complex of LIFR + IL6ST.
  IL18 activates the complex of 101795053 [IL18RAP] + IL18RAP.
  EDA activates EDAR.
  EDA activates EDA2R.
  NGF activates NGFR.
  GDF10 is linked to the complex of ACVR1B + ACVR2A (relation type not given).
  GDF11 is linked to the complex of TGFBR1/119716123 [TGFBR1] + ACVR2A, the complex of TGFBR1/119716123 [TGFBR1] + ACVR2B/119715822 [ACVR2B], the complex of ACVR1B + ACVR2A and the complex of ACVR1B + ACVR2B/119715822 [ACVR2B] (relation type not given).
  IL17A activates the complex of IL17RA + IL17RC.
  TNFSF11 activates TNFRSF11B and TNFRSF11A.
  TNFSF8 activates TNFRSF8.
  INHBA is linked to the complex of ACVR1B + ACVR2A and the complex of ACVR1B + ACVR2B/119715822 [ACVR2B] (relation type not given).
  INHBB is linked to the complex of ACVR1B + ACVR2A, the complex of ACVR1B + ACVR2B/119715822 [ACVR2B], the complex of ACVR1C + ACVR2A and the complex of ACVR1C + ACVR2B/119715822 [ACVR2B] (relation type not given).
  GDF1 is linked to the complex of ACVR1B + ACVR2A, the complex of ACVR1B + ACVR2B/119715822 [ACVR2B], the complex of ACVR1C + ACVR2A and the complex of ACVR1C + ACVR2B/119715822 [ACVR2B] (relation type not given).
  NODAL is linked to the complex of ACVR1B + ACVR2A, the complex of ACVR1B + ACVR2B/119715822 [ACVR2B], the complex of ACVR1C + ACVR2A and the complex of ACVR1C + ACVR2B/119715822 [ACVR2B] (relation type not given).
  MSTN activates the complex of TGFBR1/119716123 [TGFBR1] + ACVR2B/119715822 [ACVR2B] and the complex of ACVR1B + ACVR2B/119715822 [ACVR2B].
  BMP5 activates the complex of ACVR2A + ACVR1, the complex of ACVR1 + ACVR2B/119715822 [ACVR2B], the complex of BMPR2 + ACVR1, the complex of BMPR1A + ACVR2A, the complex of BMPR1A + ACVR2B/119715822 [ACVR2B], the complex of BMPR1A + BMPR2, the complex of BMPR1B + ACVR2A, the complex of BMPR1B + ACVR2B/119715822 [ACVR2B] and the complex of BMPR2 + BMPR1B.
  BMP6 activates the complex of ACVR2A + ACVR1, the complex of ACVR1 + ACVR2B/119715822 [ACVR2B], the complex of BMPR2 + ACVR1, the complex of BMPR1A + ACVR2A, the complex of BMPR1A + ACVR2B/119715822 [ACVR2B], the complex of BMPR1A + BMPR2, the complex of BMPR1B + ACVR2A, the complex of BMPR1B + ACVR2B/119715822 [ACVR2B] and the complex of BMPR2 + BMPR1B.
  BMP7 activates the complex of ACVR2A + ACVR1, the complex of ACVR1 + ACVR2B/119715822 [ACVR2B], the complex of BMPR2 + ACVR1, the complex of BMPR1A + ACVR2A, the complex of BMPR1A + ACVR2B/119715822 [ACVR2B], the complex of BMPR1A + BMPR2, the complex of BMPR1B + ACVR2A, the complex of BMPR1B + ACVR2B/119715822 [ACVR2B] and the complex of BMPR2 + BMPR1B.
  BMP8A activates the complex of ACVR2A + ACVR1, the complex of ACVR1 + ACVR2B/119715822 [ACVR2B], the complex of BMPR2 + ACVR1, the complex of BMPR1A + ACVR2A, the complex of BMPR1A + ACVR2B/119715822 [ACVR2B], the complex of BMPR1A + BMPR2, the complex of BMPR1B + ACVR2A, the complex of BMPR1B + ACVR2B/119715822 [ACVR2B] and the complex of BMPR2 + BMPR1B.
  101802825 [XCL] activates XCR1.
  IL10 activates the complex of IL10RB + IL10RA.
  101795199 [IL17F] activates the complex of IL17RA + IL17RC.
  IL17C activates IL17RE.
  CD40LG activates CD40.
  TNFSF4 activates TNFRSF4.
  101802072 [TNFSF18] activates TNFRSF18.
  GDF9 is linked to the complex of ACVR1B + BMPR2 (relation type not given).
  CCL20 activates CCR6.
  CX3CL1 activates CX3CR1.
  GH1 activates GHR.
  PRL/101793561 [PRL] activates PRLR.
  THPO activates MPL.
  101801622 [IL20] activates the complex of IL20RA + IL20RB and IL20RB.
  IL22 activates IL10RB.
  IL16 activates CD4.
  TNFSF13B activates TNFRSF17, TNFRSF13B and TNFRSF13C.
  AMH is linked to ACVR1 and BMPR1A (relation type not given).
  101795406 [IFNL2_3] activates IL10RB.
  IL34 activates CSF1R.
  CSF1 activates CSF1R.

[Genes]
  TNFRSF25 (101789448): tumor necrosis factor receptor superfamily member 25 [K05160]
  TNFSF15 (101789486): tumor necrosis factor ligand superfamily member 15 [K05478]
  CD40LG (101789598): CD40 ligand [K03161]
  IL2RA (101789606): interleukin-2 receptor subunit alpha-like precursor [K05068]
  ACVR2A (101789784): activin receptor type-2A isoform X2 [K04670; EC 2.7.11.30]
  BMP7 (101789810): bone morphogenetic protein 7 [K16621]
  CCR7 (101789878): C-C chemokine receptor type 7 [K04182]
  IL13RA1 (101790036): interleukin-13 receptor subunit alpha-1 [K05076]
  CCL19 (101790039): C-C motif chemokine 19 precursor [K05512]
  CD4 (101790140): T-cell surface glycoprotein CD4 precursor [K06454]
  TNFRSF8 (101790154): tumor necrosis factor receptor superfamily member 8 isoform X1 [K05145]
  TNFSF8 (101790237): tumor necrosis factor ligand superfamily member 8 [K05471]
  CNTFR (101790239): ciliary neurotrophic factor receptor subunit alpha [K05059]
  IL22 (101790246): interleukin-22 [K05445]
  LEPR (101790364): leptin receptor isoform X1 [K05062]
  IFNG (101790439): interferon gamma precursor [K04687]
  IL17C (101790774): interleukin-17C [K05491]
  IFNGR2 (101790789): interferon gamma receptor 2 [K05133]
  IFNAR1 (101790975): interferon alpha/beta receptor 1 [K05130]
  GH1 (101790997): somatotropin precursor [K05438]
  ACVR2B (101791121): activin receptor type-2B [K13596; EC 2.7.11.30]
  101791359: tumor necrosis factor receptor superfamily member 1B isoform X2 [K05141]
  IL23R (101791678): interleukin-23 receptor [K05065]
  IL2RB (101791719): interleukin-2 receptor subunit beta [K05069]
  CSF3R (101791747): LOW QUALITY PROTEIN: granulocyte colony-stimulating factor receptor [K05061]
  RELL1 (101791757): RELT-like protein 1 isoform X1 [K26541]
  TNFRSF18 (101791761): tumor necrosis factor receptor superfamily member 18 isoform X2 [K05154]
  TNFRSF11B (101791841): tumor necrosis factor receptor superfamily member 11B [K05148]
  IL12RB2 (101791874): interleukin-12 receptor subunit beta-2 [K05064]
  TNFRSF4 (101791961): tumor necrosis factor receptor superfamily member 4 isoform X1 [K05142]
  TNFRSF13B (101792120): LOW QUALITY PROTEIN: tumor necrosis factor receptor superfamily member 13B [K05150]
  IL13RA2 (101792309): interleukin-13 receptor subunit alpha-2 [K05077]
  CXCL12 (101792342): stromal cell-derived factor 1 [K10031]
  ACKR3 (101792740): atypical chemokine receptor 3 isoform X1 [K04304]
  CRLF2 (101792748): cytokine receptor-like factor 2 [K05078]
  NGF (101792805): beta-nerve growth factor isoform X1 [K02582]
  IL17RA (101793100): interleukin-17 receptor A [K05164]
  101793135: granulocyte-macrophage colony-stimulating factor receptor subunit alpha isoform X1 [K05066]
  IL5RA (101793158): interleukin-5 receptor subunit alpha isoform X3 [K05067]
  CD40 (101793419): tumor necrosis factor receptor superfamily member 5 [K03160]
  101793561: prolactin [K05439]
  PRL (101793643): prolactin precursor [K05439]
  BMPR2 (101793707): bone morphogenetic protein receptor type-2 [K04671; EC 2.7.11.30]
  ACVR1 (101793792): activin receptor type-1 [K04675; EC 2.7.11.30]
  101793812: granulocyte-macrophage colony-stimulating factor receptor subunit alpha [K05066]
  101793878: interleukin-1 receptor type 2 isoform X2 [K04387]
  101793887: cytokine receptor common subunit beta [K04738]
  IL17D (101793918): interleukin-17D [K05492]
  IL10RA (101794038): interleukin-10 receptor subunit alpha precursor [K05134]
  101794055: interleukin-1 receptor type 1 [K04386]
  101794065: C-C chemokine receptor type 8 [K04183]
  BMP15 (101794104): bone morphogenetic protein 15 [K05498]
  101794111: granulocyte-macrophage colony-stimulating factor receptor subunit alpha isoform X2 [K05066]
  TGFB2 (101794148): transforming growth factor beta-2 proprotein [K13376]
  IL2RG (101794194): cytokine receptor common subunit gamma precursor [K05070]
  TNFRSF9 (101794213): tumor necrosis factor receptor superfamily member 9 [K05146]
  GDF2 (101794255): growth/differentiation factor 2 [K05503]
  101794299: cytokine receptor common subunit beta isoform X1 [K04738]
  101794359: interleukin-1 receptor type 1 isoform X3 [K05172]
  CX3CR1 (101794421): CX3C chemokine receptor 1 [K04192]
  BMPR1B (101794439): bone morphogenetic protein receptor type-1B [K13578; EC 2.7.11.30]
  IL21 (101794729): interleukin-21 isoform X2 [K05434]
  TGFBR2 (101794795): TGF-beta receptor type-2 isoform X1 [K04388; EC 2.7.11.30]
  ACVR1C (101794826): activin receptor type-1C isoform X1 [K13568; EC 2.7.11.30]
  CCL22 (101794837): C-C motif chemokine 22 [K21083]
  IL-2 (101794925): interleukin-2 precursor [K05429]
  CX3CL1 (101795038): fractalkine [K05508]
  101795053: LOW QUALITY PROTEIN: interleukin-18 receptor accessory protein [K05174]
  101795199: interleukin-17F precursor [K05494]
  IL18RAP (101795383): interleukin-18 receptor 1 [K05173]
  IL17A (101795384): interleukin-17A precursor [K05489]
  101795406: interferon lambda-3-like precursor [K22669]
  INHBA (101795448): inhibin beta A chain [K04667]
  IL1RL1 (101795572): interleukin-1 receptor-like 1 isoform X3 [K05171]
  IL1RAP (101795740): interleukin-1 receptor accessory protein isoform X7 [K04723]
  RELL2 (101795865): RELT-like protein 2 [K26541]
  101796052: interferon-like precursor [K05414]
  GDF10 (101796108): growth/differentiation factor 10 [K22674]
  CCR4 (101796152): C-C chemokine receptor type 4 isoform X2 [K04179]
  FAS (101796331): tumor necrosis factor receptor superfamily member 6 [K04390]
  IL4R (101796552): interleukin-4 receptor subunit alpha [K05071]
  ACVR1B (101796697): activin receptor type-1B [K13567; EC 2.7.11.30]
  101796903: bone morphogenetic protein 2 isoform X1 [K21283]
  IL21R (101796991): interleukin-21 receptor isoform X1 [K05075]
  IL20RB (101797018): interleukin-20 receptor subunit beta [K05137]
  CCR6 (101797063): C-C chemokine receptor type 6 [K04181]
  IL12RB1 (101797086): interleukin-12 receptor subunit beta-1 isoform X1 [K05063]
  TNFRSF11A (101797241): tumor necrosis factor receptor superfamily member 11A isoform X1 [K05147]
  CXCL14 (101797425): C-X-C motif chemokine 14 [K10033]
  TNFSF10 (101797713): tumor necrosis factor ligand superfamily member 10 isoform X1 [K04721]
  TNFRSF19 (101797725): tumor necrosis factor receptor superfamily member 19 isoform X1 [K05155]
  NODAL (101798108): nodal homolog [K04666]
  BMP3 (101798302): bone morphogenetic protein 3 isoform X1 [K05496]
  IL6 (101798321): interleukin-6 [K05405]
  GDF9 (101798574): growth/differentiation factor 9 [K22673]
  BMPR1A (101798636): bone morphogenetic protein receptor type-1A [K04673; EC 2.7.11.30]
  CXCR5 (101798696): C-X-C chemokine receptor type 5 isoform X1 [K04190]
  BMP5 (101798837): bone morphogenetic protein 5 isoform X1 [K04663]
  101798847: interferon alpha-2 [K05414]
  EDAR (101798887): tumor necrosis factor receptor superfamily member EDAR isoform X3 [K05162]
  ACVRL1 (101799198): LOW QUALITY PROTEIN: serine/threonine-protein kinase receptor R3 [K13594; EC 2.7.11.30]
  IL20RA (101799672): interleukin-20 receptor subunit alpha isoform X1 [K05136]
  IFNGR1 (101799854): LOW QUALITY PROTEIN: interferon gamma receptor 1 [K05132]
  101799861: tumor necrosis factor receptor superfamily member 10A [K04722]
  IL6ST (101799928): interleukin-6 receptor subunit beta [K05060]
  IL7R (101800042): interleukin-7 receptor subunit alpha isoform X2 [K05072]
  IL12B (101800211): LOW QUALITY PROTEIN: interleukin-12 subunit beta [K05425]
  101800429: C-C chemokine receptor type 5 [K04180]
  CXCR4 (101800439): C-X-C chemokine receptor type 4 [K04189]
  GHR (101800483): growth hormone receptor precursor [K05080]
  INHBB (101800492): inhibin beta B chain [K22687]
  CCL26 (101800620): C-C motif chemokine 26 precursor [K12499]
  MSTN (101800742): growth/differentiation factor 8 [K05497]
  101800757: C-C chemokine receptor type 5-like [K04180]
  TNFRSF17 (101800762): tumor necrosis factor receptor superfamily member 17 [K05153]
  101800880: interleukin-9 receptor-like isoform X1 [K05073]
  101800921: C-C motif chemokine 4-like [K12964]
  101800938: C-C motif chemokine 4 [K12964]
  101800940: C-C chemokine receptor type 8 [K04183]
  101800964: interleukin-8 [K10032]
  TNFRSF1A (101801004): tumor necrosis factor receptor superfamily member 1A [K03158]
  IL31RA (101801072): interleukin-31 receptor subunit alpha isoform X1 [K22630]
  101801160: growth-regulated alpha protein [K10032]
  TNFRSF6B (101801227): tumor necrosis factor receptor superfamily member 6B isoform X2 [K05143]
  TNFRSF21 (101801232): LOW QUALITY PROTEIN: tumor necrosis factor receptor superfamily member 21 [K05157]
  101801622: interleukin-20 [K22667]
  XCR1 (101801638): chemokine XC receptor 1 [K04193]
  101801641: LOW QUALITY PROTEIN: TGF-beta receptor type-2-like [K04388; EC 2.7.11.30]
  IL10 (101801826): interleukin-10 precursor [K05443]
  CXCR6 (101801842): C-X-C chemokine receptor type 6 [K04191]
  FASLG (101801884): tumor necrosis factor ligand superfamily member 6 [K04389]
  PRLR (101801910): prolactin receptor precursor [K05081]
  AMH (101802068): muellerian-inhibiting factor precursor [K04665]
  101802072: uncharacterized protein LOC101802072 [K05479]
  LIFR (101802159): leukemia inhibitory factor receptor [K05058]
  CSF1R (101802224): LOW QUALITY PROTEIN: macrophage colony-stimulating factor 1 receptor [K05090; EC 2.7.10.1]
  TGFB3 (101802287): transforming growth factor beta-3 proprotein [K13377]
  OSMR (101802348): oncostatin-M-specific receptor subunit beta isoform X1 [K05057]
  IL15 (101802521): interleukin-15 isoform X2 [K05433]
  CCR9 (101802610): C-C chemokine receptor type 9 [K04184]
  IL18 (101802715): interleukin-18 [K05482]
  101802825: lymphotactin [K05507]
  101802909: C-C motif chemokine 4 homolog precursor [K12964]
  CCL20 (101803013): C-C motif chemokine 20 [K14625]
  BMP4 (101803077): bone morphogenetic protein 4 precursor [K04662]
  GDF1 (101803147): embryonic growth/differentiation factor 1 [K05495]
  TNFSF11 (101803149): tumor necrosis factor ligand superfamily member 11 [K05473]
  IL17B (101803671): interleukin-17B isoform X2 [K05490]
  NGFR (101803771): tumor necrosis factor receptor superfamily member 16 [K02583]
  TNFSF13B (101803777): tumor necrosis factor ligand superfamily member 13B [K05476]
  101803817: interleukin-8 [K10030]
  101803850: inhibin beta C chain [K22688]
  IL8 (101804010): interleukin-8 precursor [K10030]
  ACKR4 (101804100): atypical chemokine receptor 4 [K04186]
  IFNAR2 (101804315): interferon alpha/beta receptor 2 isoform X1 [K05131]
  CSF1 (101804317): macrophage colony-stimulating factor 1 isoform X1 [K05453]
  IL10RB (101804501): interleukin-10 receptor subunit beta precursor [K05135]
  BMP6 (101804730): bone morphogenetic protein 6 [K16620]
  BMP8A (101804736): bone morphogenetic protein 8A isoform X1 [K16622]
  IL16 (101805032): pro-interleukin-16 isoform X1 [K22628]
  GDF5 (101805266): growth/differentiation factor 5 [K04664]
  TGFBR1 (101805328): TGF-beta receptor type-1 isoform X1 [K04674; EC 2.7.11.30]
  CCR10 (106014424): C-C chemokine receptor type 10 [K04185]
  106014932: interleukin-8-like isoform X1 [K10030]
  IL7 (106015872): interleukin-7 [K05431]
  BMP2 (106016176): bone morphogenetic protein 2 [K21283]
  106017909: bone morphogenetic protein 2 [K21283]
  GDF6 (106020640): LOW QUALITY PROTEIN: growth/differentiation factor 6 [K20012]
  110351183: C-C motif chemokine 4 homolog [K12964]
  GDF7 (110351557): growth/differentiation factor 7 [K20013]
  LIF (110353607): leukemia inhibitory factor isoform X2 [K05419]
  INHBE (113839982): inhibin beta E chain [K22689]
  IL6R (113840022): interleukin-6 receptor subunit alpha [K05055]
  113840164: interferon-like [K05415]
  113840166: interferon [K05415]
  TNFRSF13C (113843142): tumor necrosis factor receptor superfamily member 13C isoform X1 [K05151]
  113843481: C-X-C motif chemokine 2-like [K10032]
  CNTF (113843696): ciliary neurotrophic factor [K05420]
  INHA (113844223): inhibin alpha chain [K05500]
  MPL (113844265): LOW QUALITY PROTEIN: thrombopoietin receptor [K05082]
  TNFSF4 (113844283): tumor necrosis factor ligand superfamily member 4 [K05469]
  IL12A (113844483): interleukin-12 subunit alpha [K05406]
  IL34 (113844894): interleukin-34 isoform X1 [K22633]
  113845625: C-C motif chemokine 1 [K05514]
  119713475: interleukin 1 beta [K04519]
  119713491: tumor necrosis factor receptor superfamily member 10B-like isoform X1 [K04722]
  BMP10 (119713563): bone morphogenetic protein 10 [K22670]
  GDF15 (119714197): growth/differentiation factor 15 [K05504]
  EBI3 (119714205): interleukin-27 subunit beta [K24476]
  IL11RA (119714483): interleukin-11 receptor subunit alpha isoform X1 [K05056]
  119714498: eotaxin-like [K16062]
  IL23A (119714619): LOW QUALITY PROTEIN: interleukin-23 subunit alpha [K05426]
  GDF11 (119714698): growth/differentiation factor 11 [K22679]
  119715367: C-C chemokine receptor type 8-like [K04183]
  119715550: granulocyte-macrophage colony-stimulating factor receptor subunit alpha-like isoform X1 [K05066]
  119715822: activin receptor type-2B [K13596; EC 2.7.11.30]
  119716123: TGF-beta receptor type-1 [K04674; EC 2.7.11.30]
  119716198: C-C chemokine receptor type 8-like [K04183]
  CLCF1 (119717223): LOW QUALITY PROTEIN: cardiotrophin-like cytokine factor 1 [K05421]
  IL12RB2 (119717570): interleukin-12 receptor subunit beta-2 isoform X1 [K05064]
  THPO (119717719): thrombopoietin [K06854]
  EDA2R (119717811): tumor necrosis factor receptor superfamily member 27 isoform X1 [K05163]
  EDA (119717893): ectodysplasin-A isoform X1 [K05480]
  IL17RE (119718219): interleukin-17 receptor E isoform X1 [K05168]
  IL17RC (119718220): interleukin-17 receptor C [K05166]
